Tricarboxylic acid cycle in Cyanidiococcus yangmingshanensis

Class: Carbohydrate metabolism. Proteins placed by automatic annotation (unreviewed entries).

Sub-pathway: succinate from succinyl-CoA (ligase route)
Step 1 of 1: succinate--CoA ligase (ADP-forming) (EC 6.2.1.5). Genes: SUCLA2 (F1559_001718, A0A7J7IPW5)
  succinate + ATP + CoA = succinyl-CoA + ADP + phosphate [RHEA:17661]

Sub-pathway: fumarate from succinate (eukaryal route)
Step 1 of 1: succinate dehydrogenase (EC 1.3.5.1). Genes: SDH11 (F1559_004357, A0A7J7IMX4)
  a quinone + succinate = fumarate + a quinol [RHEA:40523]

Not placed at a step:
Other members. Genes: F1559_001872 (A0A7J7IGQ3)
